MapMan bin: Cytoskeleton organisation > actin and tubulin folding > Prefoldin co-chaperone complex > component PFD3
Species: Hordeum vulgare
Database: MapMan bin assignment (PLAZA 5.0)
Identifier: 20.3.2.3
Parent bin: Cytoskeleton organisation > actin and tubulin folding > Prefoldin co-chaperone complex

Genes assigned to this bin (1):
- Horvu_MOREX_5H01G140600
